L-threonine degradation via oxydo-reductase pathway in Alteromonas profundi

Class: Amino-acid degradation. Proteins placed by automatic annotation (unreviewed entries).

Sub-pathway: glycine from L-threonine
Step 1 of 2: L-threonine 3-dehydrogenase (EC 1.1.1.103). Genes: tdh (GTH32_04805, A0A7X5LJI8)
  L-threonine + NAD(+) = (2S)-2-amino-3-oxobutanoate + NADH + H(+) [RHEA:13161]
Step 2 of 2: glycine C-acetyltransferase (EC 2.3.1.29). Genes: kbl (GTH32_04810, A0A7X5LJK1)
  glycine + acetyl-CoA = (2S)-2-amino-3-oxobutanoate + CoA [RHEA:20736]
